Organism: Gossypium schwendimanii. Proteins placed by automatic annotation (unreviewed entries).

Sub-pathway: L-serine from 3-phospho-D-glycerate
Step 1 of 3: phosphoglycerate dehydrogenase (EC 1.1.1.95). Genes: Goshw_008059 (A0A7J9LUW0), Goshw_026601 (A0A7J9MEF4), Goshw_020469 (A0A7J9MPA4), Goshw_024559 (A0A7J9MVF2)
  (2R)-3-phosphoglycerate + NAD(+) = 3-phosphooxypyruvate + NADH + H(+) [RHEA:12641]
Step 2 of 3: phosphoserine transaminase (EC 2.6.1.52). Genes: Goshw_016467 (A0A7J9KLI2)
  O-phospho-L-serine + 2-oxoglutarate = 3-phosphooxypyruvate + L-glutamate [RHEA:14329]
  4-(phosphooxy)-L-threonine + 2-oxoglutarate = (R)-3-hydroxy-2-oxo-4-phosphooxybutanoate + L-glutamate [RHEA:16573]

Pathway: L-serine biosynthesis (amino-acid biosynthesis) in Gossypium schwendimanii.
